Organism: Moorena producens 3L. Proteins placed by automatic annotation (unreviewed entries).

Member: N-acetylmuramic acid 6-phosphate etherase (EC 4.2.1.126). Genes: murQ (LYNGBM3L_09780, F4XK84)
  N-acetyl-D-muramate 6-phosphate + H2O = N-acetyl-D-glucosamine 6-phosphate + (R)-lactate [RHEA:26410]

Pathway: N-acetylmuramate degradation (amino-sugar metabolism) in Moorena producens 3L.
